Organism: Billgrantia endophytica. Proteins placed by automatic annotation (unreviewed entries).

Sub-pathway: phosphatidylglycerol from CDP-diacylglycerol
Step 2 of 2: phosphatidylglycerophosphatase (EC 3.1.3.27). Genes: C1H69_17620 (A0A2N7TYB5)
  a 1,2-diacyl-sn-glycero-3-phospho-(1'-sn-glycero-3'-phosphate) + H2O = a 1,2-diacyl-sn-glycero-3-phospho-(1'-sn-glycerol) + phosphate [RHEA:33751]

Pathway: phosphatidylglycerol biosynthesis (phospholipid metabolism) in Billgrantia endophytica.
